FAD biosynthesis in Arachis duranensis

Class: Cofactor biosynthesis. Proteins placed by automatic annotation (unreviewed entries).

Other members. Genes: LOC107467556 (A0A6P4BRZ1)
